L-isoleucine biosynthesis in Corynebacterium stationis

Class: Amino-acid biosynthesis. Proteins placed by automatic annotation (unreviewed entries).

Sub-pathway: 2-oxobutanoate from L-threonine
Step 1 of 1: threonine ammonia-lyase (EC 4.3.1.19). Genes: ilvA (AYJ05_07145, A0A177I858)
  L-threonine = 2-oxobutanoate + NH4(+) [RHEA:22108]

Sub-pathway: L-isoleucine from 2-oxobutanoate
Step 1 of 4: acetolactate synthase (EC 2.2.1.6). Genes: AYJ05_12385 (A0A120ML00), AYJ05_01180 (A0A177IB95), AYJ05_01390 (A0A177IDF5), AYJ05_11905 (A0A177IGX7), AYJ05_12390 (A0A177IT31)
  2 pyruvate + H(+) = (2S)-2-acetolactate + CO2 [RHEA:25249]
Step 2 of 4: ketol-acid reductoisomerase (NADP(+)) (EC 1.1.1.86); ketol-acid reductoisomerase [NAD(P)(+)] (EC 1.1.1.383). Genes: ilvC (AYJ05_12380, A0A177IQP8)
  (2R)-2,3-dihydroxy-3-methylbutanoate + NADP(+) = (2S)-2-acetolactate + NADPH + H(+) [RHEA:22068]
  (2R,3R)-2,3-dihydroxy-3-methylpentanoate + NADP(+) = (S)-2-ethyl-2-hydroxy-3-oxobutanoate + NADPH + H(+) [RHEA:13493]
Step 3 of 4: dihydroxy-acid dehydratase (EC 4.2.1.9). Genes: ilvD (AYJ05_12400, A0A177ISH2)
  (2R,3R)-2,3-dihydroxy-3-methylpentanoate = (S)-3-methyl-2-oxopentanoate + H2O [RHEA:27694]
  (2R)-2,3-dihydroxy-3-methylbutanoate = 3-methyl-2-oxobutanoate + H2O [RHEA:24809]
Step 4 of 4: branched-chain-amino-acid transaminase (EC 2.6.1.42). Genes: AYJ05_10725 (A0A177IRF2)
  L-leucine + 2-oxoglutarate = 4-methyl-2-oxopentanoate + L-glutamate [RHEA:18321]
  L-valine + 2-oxoglutarate = 3-methyl-2-oxobutanoate + L-glutamate [RHEA:24813]
  L-isoleucine + 2-oxoglutarate = (S)-3-methyl-2-oxopentanoate + L-glutamate [RHEA:24801]
